Mureine biosynthesis in Tardibacter chloracetimidivorans JJ-A5

Genome GCF_001890385.1 (Alphaproteobacteria); 11 of 11 orthologous groups present.

- MurA, UDP-N-acetylglucosamine enolpyruvyl transferase (COG0766; EC 2.5.1.7): BSL82_RS12110 (WP_072597745.1, 428 aa)
- MurB, UDP-N-acetylmuramate dehydrogenase (COG0812; 1.3.1.98): BSL82_RS08185 (WP_158010746.1, 306 aa)
- MurC, UDP-N-acetylmuramate-alanine ligase (COG0773; EC 6.3.2.8): BSL82_RS07080 (WP_072596651.1, 472 aa), BSL82_RS08190 (WP_072596840.1, 475 aa)
- MurD, UDP-N-acetylmuramoylalanine-D-glutamate ligase (COG0771; EC 6.3.2.9): BSL82_RS08205 (WP_072596843.1, 447 aa)
- MurE, UDP-N-acetylmuramyl tripeptide synthase (COG0769; EC 6.3.2.13): BSL82_RS08225 (WP_072596846.1, 471 aa)
- MurF, UDP-N-acetylmuramyl pentapeptide synthase (COG0770; EC 6.3.2.10): BSL82_RS08220 (WP_072596845.1, 461 aa)
- Rfe, UDP-N-acetylmuramyl pentapeptide phosphotransferase/UDP-N-acetylglucosamine-1-phosphate transferase (COG0472; EC 2.7.8.13): BSL82_RS08210 (WP_072596844.1, 357 aa)
- MurG, UDP-N-acetylglucosamine:LPS N-acetylglucosamine transferase (COG0707; EC 2.4.1.227): BSL82_RS08195 (WP_072596841.1, 380 aa)
- MurI, Glutamate racemase (COG0796; EC 5.1.1.3): BSL82_RS09945 (WP_072597261.1, 265 aa)
- DdlA, D-alanine-D-alanine ligase (COG1181; EC 6.3.2.4): BSL82_RS08180 (WP_072596839.1, 316 aa)
- Alr, Alanine racemase (COG0787; EC 5.1.1.1): BSL82_RS05065 (WP_072596313.1, 380 aa), BSL82_RS16230 (WP_072598298.1, 347 aa)
